Mureine biosynthesis in Azospira oryzae PS

Genome GCF_000236665.1 (Betaproteobacteria); 11 of 11 orthologous groups present.

- MurA, UDP-N-acetylglucosamine enolpyruvyl transferase (COG0766; EC 2.5.1.7): DSUI_RS06855 (WP_014236503.1, 417 aa)
  phosphoenolpyruvate + UDP-N-acetyl-alpha-D-glucosamine = UDP-N-acetyl-3-O-(1-carboxyvinyl)-alpha-D-glucosamine + phosphate
- MurB, UDP-N-acetylmuramate dehydrogenase (COG0812; 1.3.1.98): DSUI_RS03815 (WP_014235898.1, 344 aa)
  UDP-N-acetyl-alpha-D-muramate + NADP(+) = UDP-N-acetyl-3-O-(1-carboxyvinyl)-alpha-D-glucosamine + NADPH + H(+)
- MurC, UDP-N-acetylmuramate-alanine ligase (COG0773; EC 6.3.2.8): DSUI_RS01125 (WP_014235358.1, 467 aa), DSUI_RS01835 (WP_014235499.1, 449 aa)
  UDP-N-acetyl-alpha-D-muramate + L-alanine + ATP = UDP-N-acetyl-alpha-D-muramoyl-L-alanine + ADP + phosphate + H(+)
- MurD, UDP-N-acetylmuramoylalanine-D-glutamate ligase (COG0771; EC 6.3.2.9): DSUI_RS01140 (WP_014235361.1, 452 aa)
  UDP-N-acetyl-alpha-D-muramoyl-L-alanine + D-glutamate + ATP = UDP-N-acetyl-alpha-D-muramoyl-L-alanyl-D-glutamate + ADP + phosphate + H(+)
- MurE, UDP-N-acetylmuramyl tripeptide synthase (COG0769; EC 6.3.2.13): DSUI_RS01155 (WP_014235364.1, 501 aa), DSUI_RS13465 (WP_014237778.1, 861 aa), DSUI_RS13470 (WP_014237779.1, 722 aa)
  UDP-N-acetyl-alpha-D-muramoyl-L-alanyl-D-glutamate + meso-2,6-diaminopimelate + ATP = UDP-N-acetyl-alpha-D-muramoyl-L-alanyl-gamma-D-glutamyl-meso-2,6-diaminopimelate + ADP + phosphate + H(+)
- MurF, UDP-N-acetylmuramyl pentapeptide synthase (COG0770; EC 6.3.2.10): DSUI_RS01150 (WP_014235363.1, 469 aa)
  UDP-N-acetyl-alpha-D-muramoyl-L-alanyl-gamma-D-glutamyl-L-lysine + D-alanyl-D-alanine + ATP = UDP-N-acetyl-alpha-D-muramoyl-L-alanyl-gamma-D-glutamyl-L-lysyl-D-alanyl-D-alanine + ADP + phosphate + H(+)
- Rfe, UDP-N-acetylmuramyl pentapeptide phosphotransferase/UDP-N-acetylglucosamine-1-phosphate transferase (COG0472; EC 2.7.8.13): DSUI_RS01145 (WP_014235362.1, 367 aa)
  UDP-N-acetyl-alpha-D-muramoyl-L-alanyl-gamma-D-glutamyl-L-lysyl-D-alanyl-D-alanine + di-trans,octa-cis-undecaprenyl phosphate = Mur2Ac(oyl-L-Ala-gamma-D-Glu-L-Lys-D-Ala-D-Ala)-di-trans,octa-cis-undecaprenyl diphosphate + UMP
- MurG, UDP-N-acetylglucosamine:LPS N-acetylglucosamine transferase (COG0707; EC 2.4.1.227): DSUI_RS01130 (WP_014235359.1, 355 aa)
  Mur2Ac(oyl-L-Ala-gamma-D-Glu-L-Lys-D-Ala-D-Ala)-di-trans,octa-cis-undecaprenyl diphosphate + UDP-N-acetyl-alpha-D-glucosamine = beta-D-GlcNAc-(1->4)-Mur2Ac(oyl-L-Ala-gamma-D-Glu-L-Lys-D-Ala-D-Ala)-di-trans,octa-cis-undecaprenyl diphosphate + UDP + H(+)
- MurI, Glutamate racemase (COG0796; EC 5.1.1.3): DSUI_RS09740 (WP_014237068.1, 261 aa)
  L-glutamate = D-glutamate
- DdlA, D-alanine-D-alanine ligase (COG1181; EC 6.3.2.4): DSUI_RS01120 (WP_014235357.1, 306 aa), DSUI_RS13465 (WP_014237778.1, 861 aa), DSUI_RS13470 (WP_014237779.1, 722 aa)
  2 D-alanine + ATP = D-alanyl-D-alanine + ADP + phosphate + H(+)
- Alr, Alanine racemase (COG0787; EC 5.1.1.1): DSUI_RS11745 (WP_014237465.1, 363 aa)
  L-alanine = D-alanine
